Aminobenzoate degradation - Desulfosporosinus acidiphilus
KEGG pathway dai00627
Organism: Desulfosporosinus acidiphilus (Prokaryotes > Bacteria > Clostridia > Desulfosporosinus)
The steps and any description are KEGG's general ones. This genome's genes are matched to them by orthology.
Class: Metabolism > Xenobiotics biodegradation and metabolism

[Reactions]
  Vanillate => 3,4-Dihydroxybenzoate. Vanillate + Cob(I)alamin <=> 3,4-Dihydroxybenzoate + Methylcobalamin (R07668, EC 2.1.1.382). Catalysed by methoxylated aromatic compound---corrinoid protein Co-methyltransferase: Desaci_1204.
  Phenol => 4-Hydroxybenzoate. 4-Hydroxybenzoate <=> Phenol + CO2 (R01238, EC 4.1.1.61). Catalysed by flavin prenyltransferase: Desaci_2038; 4-hydroxybenzoate decarboxylase subunit C: Desaci_2989.
  Gallate => 1,2,3-Trihydroxybenzene. Gallate <=> 1,2,3-Trihydroxybenzene + CO2 (R03247, EC 4.1.1.59). Catalysed by gallate decarboxylase subunit D: Desaci_2990.
